Organism: Fragaria vesca
Source: MapMan bin assignment (PLAZA 5.0)

Genes assigned to this bin (2):
- FvH4_4g11470
- FvH4_4g18060

MapMan bin: Protein biosynthesis > aminoacyl-tRNA synthetase activities > isoleucine-tRNA ligase
Identifier: 17.2.11
Parent bin: Protein biosynthesis > aminoacyl-tRNA synthetase activities
